Carbohydrate-active enzymes of one genome, by CAZy family (locus or protein name [GenBank protein]).
Glycoside Hydrolases (GH) in 36 proteins; GlycosylTransferases (GT) in 53 proteins; Polysaccharide Lyases (PL) in 2 proteins; Carbohydrate Esterases (CE) in 4 proteins; Auxiliary Activitys (AA) in 3 proteins; Carbohydrate-Binding Modules (CBM) in 10 proteins

GH3 (2): PchlR47_06905 [QHC88070.1]; PchlR47_10080 [QHC88648.1]
GH13 (4): PchlR47_25845 [QHC91580.1]; PchlR47_14395 [QHC89454.1]; PchlR47_14465 [QHC89468.1]; PchlR47_14400 [QHC89455.1]
GH17 (1): PchlR47_08625 [QHC88389.1]
GH17+GT2 (1): PchlR47_05885 [QHC87871.1]
GH18 (1): PchlR47_16995 [QHC89941.1]
GH18+CBM12 (1): PchlR47_10775 [QHC88770.1]
GH19 (3): PchlR47_10425 [QHC88715.1]; PchlR47_17750 [QHC90086.1]; PchlR47_06310 [QHC87955.1]
GH23 (3): PchlR47_22400 [QHC90932.1]; PchlR47_05455 [QHC87790.1]; PchlR47_10010 [QHC88637.1]
GH23+CBM50+CBM50 (1): PchlR47_13810 [QHC89348.1]
GH39 (1): PchlR47_27780 [QHC91945.1]
GH50 (1): PchlR47_06580 [QHC88007.1]
GH68 (1): PchlR47_26200 [QHC91646.1]
GH73 (1): PchlR47_08115 [QHC88289.1]
GH77 (1): PchlR47_14470 [QHC89469.1]
GH102 (1): PchlR47_30120 [QHC92381.1]
GH103 (2): PchlR47_28500 [QHC92080.1]; PchlR47_28535 [QHC92087.1]
GH186 (2): PchlR47_02075 [QHC92860.1]; PchlR47_05645 (MdoD) [QHC87826.1]
GHnc (5): PchlR47_24785 [QHC91376.1]; PchlR47_15080 [QHC89586.1]; PchlR47_19225 [QHC90353.1]; PchlR47_09120 [QHC88478.1]; PchlR47_28530 [QHC92086.1]
GT2 (11): PchlR47_07345 [QHC88149.1]; PchlR47_15275 [QHC89623.1]; PchlR47_05240 [QHC87747.1]; PchlR47_00915 [QHC86931.1]; PchlR47_27760 [QHC91941.1]; PchlR47_02080 [QHC87152.1]; PchlR47_15030 [QHC89578.1]; PchlR47_25710 [QHC91553.1]; PchlR47_02385 [QHC87212.1]; PchlR47_15025 [QHC89577.1]; PchlR47_22560 [QHC90957.1]
GT2+GT2 (2): PchlR47_08130 [QHC88292.1]; PchlR47_08170 [QHC88300.1]
GT2+GT4 (1): PchlR47_22525 [QHC93023.1]
GT4 (15): PchlR47_25105 [QHC91436.1]; PchlR47_32405 [QHC92815.1]; PchlR47_32370 [QHC92808.1]; PchlR47_02580 [QHC87251.1]; PchlR47_27775 [QHC91944.1]; PchlR47_22520 [QHC90952.1]; PchlR47_27790 [QHC91947.1]; PchlR47_02525 [QHC87240.1]; PchlR47_32410 [QHC93074.1]; PchlR47_04840 [QHC87673.1]; PchlR47_15040 [QHC89580.1]; PchlR47_32415 [QHC92816.1]; PchlR47_02555 [QHC87246.1]; PchlR47_27785 [QHC91946.1]; PchlR47_32375 [QHC92809.1]
GT5 (1): PchlR47_14480 [QHC89471.1]
GT9 (2): PchlR47_02515 [QHC87238.1]; PchlR47_02520 [QHC87239.1]
GT19 (1): PchlR47_06000 [QHC87894.1]
GT28 (1): PchlR47_26450 [QHC91693.1]
GT30 (1): PchlR47_02640 [QHC87263.1]
GT35 (1): PchlR47_01960 [QHC87130.1]
GT51 (4): PchlR47_30430 [QHC93063.1]; PchlR47_27565 [QHC91902.1]; PchlR47_02230 [QHC87182.1]; PchlR47_03360 [QHC87403.1]
GT73 (1): PchlR47_29525 (fragment) [QHC92269.1]
GT83 (1): PchlR47_15260 [QHC89621.1]
GT104 (1): PchlR47_22285 [QHC90912.1]
GT119 (2): PchlR47_26455 [QHC91694.1]; PchlR47_28540 [QHC93051.1]
GT121 (2): PchlR47_02590 [QHC87253.1]; PchlR47_15035 [QHC89579.1]
GTnc (4): PchlR47_17125 [QHC89966.1]; PchlR47_02570 [QHC87249.1]; PchlR47_08190 [QHC88304.1]; PchlR47_22510 [QHC90951.1]
PL5 (1): PchlR47_05210 (AlgL) [QHC87743.1]
PL7 (1): PchlR47_30060 [QHC92369.1]
CE4 (1): PchlR47_22880 [QHC91020.1]
CE4+GH153 (1): PchlR47_00910 (PgaB) [QHC86930.1]
CE9 (1): PchlR47_05485 [QHC87796.1]
CE11 (1): PchlR47_26420 [QHC91687.1]
AA10 (2): PchlR47_10770 [QHC88769.1]; PchlR47_17000 [QHC89942.1]
AA10+CBM73 (1): PchlR47_26955 [QHC91792.1]
CBM48+GH13 (3): PchlR47_14405 [QHC89456.1]; PchlR47_14455 [QHC89466.1]; PchlR47_14475 [QHC89470.1]
CBM50 (4): PchlR47_01545 [QHC87050.1]; PchlR47_06085 [QHC87911.1]; PchlR47_00110 [QHC86780.1]; PchlR47_02790 [QHC87292.1]

The entry described above is Pseudomonas chlororaphis R47.